Protein translocation > endoplasmic reticulum > co-translational insertion system > Sec61 subcomplex > subunit beta
Micromonas commoda, MapMan bin assignment (PLAZA 5.0)

Identifier: 23.3.1.3.2
Parent bin: Protein translocation > endoplasmic reticulum > co-translational insertion system > Sec61 subcomplex

Genes assigned to this bin (1):
- MCO01G436
